MapMan bin: Phytohormone action > gibberellin > biosynthesis > ent-kaurenoic acid oxidase
Species: Actinidia chinensis
Database: MapMan bin assignment (PLAZA 5.0)
Identifier: 11.6.1.4
Parent bin: Phytohormone action > gibberellin > biosynthesis

Genes assigned to this bin (2):
- Actinidia29853
- Actinidia38039
